Organism: Petunia axillaris
Source: MapMan bin assignment (PLAZA 5.0)

Genes assigned to this bin (1):
- Peaxi162Scf00254g00712

MapMan bin: Chromatin organisation > histone chaperone activities > CAF1 histone chaperone complex > component CAF1a/FAS1
Identifier: 12.2.1.1
Parent bin: Chromatin organisation > histone chaperone activities > CAF1 histone chaperone complex
